Organism: Trichothermofontia sichuanensis B231, genome GCF_026240635.1 (Cyanobacteriota); 11 of 12 orthologous groups of one pathway present.

- ArgA, N-acetylglutamate synthase (COG1246; EC 2.3.1.1): OOK60_RS05525 (WP_265903359.1, 160 aa)
  L-glutamate + acetyl-CoA = N-acetyl-L-glutamate + CoA + H(+)
- ArgJ, Glutamate N-acetyltransferase (ornithine transacetylase) (COG1364; EC 2.3.1.1;EC 2.3.1.35): OOK60_RS15005 (WP_265901307.1, 413 aa)
  L-glutamate + acetyl-CoA = N-acetyl-L-glutamate + CoA + H(+); N(2)-acetyl-L-ornithine + L-glutamate = N-acetyl-L-glutamate + L-ornithine
- ArgB, N-acetylglutamate kinase (COG0548; EC 2.7.2.8): OOK60_RS04965 (WP_265903213.1, 297 aa)
  N-acetyl-L-glutamate + ATP = N-acetyl-L-glutamyl 5-phosphate + ADP
- ArgC, N-acetyl-gamma-glutamylphosphate reductase (COG0002; EC 1.2.1.38): OOK60_RS02320 (WP_265902456.1, 352 aa)
  N-acetyl-L-glutamate 5-semialdehyde + phosphate + NADP(+) = N-acetyl-L-glutamyl 5-phosphate + NADPH + H(+)
- ArgD, Acetylornithine aminotransferase (COG4992; EC 2.6.1.11;EC 2.6.1.17): OOK60_RS07535 (WP_265904143.1, 408 aa)
  N(2)-acetyl-L-ornithine + 2-oxoglutarate = N-acetyl-L-glutamate 5-semialdehyde + L-glutamate; N-succinyl-(2S,6S)-2,6-diaminopimelate + 2-oxoglutarate = (S)-2-succinylamino-6-oxoheptanedioate + L-glutamate
- ArgE, Acetylornithine deacetylase (COG0624; EC 3.5.1.16): OOK60_RS03765 (WP_265902804.1, 422 aa)
  N(2)-acetyl-L-ornithine + H2O = L-ornithine + acetate
- CarA, Carbamoylphosphate synthase small subunit (COG0505; EC 6.3.5.5): OOK60_RS08575 (WP_282560965.1, 387 aa)
  hydrogencarbonate + L-glutamine + 2 ATP + H2O = carbamoyl phosphate + L-glutamate + 2 ADP + phosphate + 2 H(+)
- CarB, Carbamoylphosphate synthase large subunit (COG0458; EC 6.3.5.5): OOK60_RS06415 (WP_265903522.1, 1107 aa)
  hydrogencarbonate + L-glutamine + 2 ATP + H2O = carbamoyl phosphate + L-glutamate + 2 ADP + phosphate + 2 H(+)
- ArgF, Ornithine carbamoyltransferase (COG0078; EC 2.1.3.3): OOK60_RS01245 (WP_265902252.1, 324 aa)
  carbamoyl phosphate + L-ornithine = L-citrulline + phosphate + H(+)
- ArgG, Argininosuccinate synthase (COG0137; EC 6.3.4.5): OOK60_RS18810 (WP_265902005.1, 399 aa)
  L-citrulline + L-aspartate + ATP = 2-(N(omega)-L-arginino)succinate + AMP + diphosphate + H(+)
- ArgH, Argininosuccinate lyase (COG0165; EC 4.3.2.1): OOK60_RS07155 (WP_265903662.1, 483 aa)
  2-(N(omega)-L-arginino)succinate = fumarate + L-arginine
Not found in this genome: ArgD (COG0160)

Pathway or system: Arginine biosynthesis.
